A KEGG organism pathway
Organism: Desulfosudis oleivorans (Prokaryotes > Bacteria > Thermodesulfobacteriota > Desulfosudis)
Derived from the reference map by orthology, which does not show that the pathway is active here.

## Reaction sequence 1
1) L-Aspartate => 4-Phospho-L-aspartate. ATP + L-Aspartate <=> ADP + 4-Phospho-L-aspartate (R00480, EC 2.7.2.4). Catalysed by aspartate kinase: Dole_0773, Dole_0959.
2) 4-Phospho-L-aspartate => L-Aspartate 4-semialdehyde. L-Aspartate 4-semialdehyde + Orthophosphate + NADP+ <=> 4-Phospho-L-aspartate + NADPH + H+ (R02291, EC 1.2.1.11). Catalysed by aspartate-semialdehyde dehydrogenase: Dole_2220.
3) L-Aspartate 4-semialdehyde <=> L-Homoserine. L-Homoserine + NAD+ <=> L-Aspartate 4-semialdehyde + NADH + H+ (R01773, EC 1.1.1.3). Catalysed by homoserine dehydrogenase: Dole_0291. Alternatively: L-Homoserine + NADP+ <=> L-Aspartate 4-semialdehyde + NADPH + H+ (R01775, EC 1.1.1.3). Catalysed by homoserine dehydrogenase: Dole_0291.
4) L-Homoserine => O-Phospho-L-homoserine. ATP + L-Homoserine <=> ADP + O-Phospho-L-homoserine (R01771, EC 2.7.1.39). Catalysed by phosphoserine / homoserine phosphotransferase: Dole_0290.
5) O-Phospho-L-homoserine => L-Threonine. O-Phospho-L-homoserine + H2O <=> L-Threonine + Orthophosphate (R01466, EC 4.2.3.1). Catalysed by threonine synthase: Dole_2746.

## Reaction sequence 2
1) L-Aspartate => 4-Phospho-L-aspartate. Reaction R00480 (Dole_0773, Dole_0959), as in step 1 of reaction sequence 1.
2) 4-Phospho-L-aspartate => L-Aspartate 4-semialdehyde. Reaction R02291 (Dole_2220), as in step 2 of reaction sequence 1.
3) L-Aspartate 4-semialdehyde => L-2,4-Diaminobutanoate. L-Glutamate + L-Aspartate 4-semialdehyde <=> 2-Oxoglutarate + L-2,4-Diaminobutanoate (R06977, EC 2.6.1.76). Catalysed by diaminobutyrate-2-oxoglutarate transaminase: Dole_0961.
4) L-2,4-Diaminobutanoate => N(gamma)-Acetyldiaminobutyrate. L-2,4-Diaminobutanoate + Acetyl-CoA <=> N(gamma)-Acetyldiaminobutyrate + CoA (R06978, EC 2.3.1.178). Catalysed by L-2,4-diaminobutyric acid acetyltransferase: Dole_0962.
5) N(gamma)-Acetyldiaminobutyrate => Ectoine. N(gamma)-Acetyldiaminobutyrate <=> H2O + Ectoine (R06979, EC 4.2.1.108). Catalysed by L-ectoine synthase: Dole_0960.

## Reaction sequence 3
1) 3-Phospho-D-glycerate <=> 3-Phosphonooxypyruvate. 3-Phospho-D-glycerate + NAD+ <=> 3-Phosphonooxypyruvate + NADH + H+ (R01513, EC 1.1.1.95). Catalysed by D-3-phosphoglycerate dehydrogenase / 2-oxoglutarate reductase: Dole_2813, Dole_2852.
2) 3-Phosphonooxypyruvate <=> O-Phospho-L-serine. O-Phospho-L-serine + 2-Oxoglutarate <=> 3-Phosphonooxypyruvate + L-Glutamate (R04173, EC 2.6.1.52). Catalysed by phosphoserine aminotransferase: Dole_3221.
3) O-Phospho-L-serine => L-Serine. O-Phospho-L-serine + H2O <=> L-Serine + Orthophosphate (R00582, EC 3.1.3.3). Catalysed by phosphoserine / homoserine phosphotransferase: Dole_0290.

## Further reactions
  Glycine <=> L-Serine. 5,10-Methylenetetrahydrofolate + Glycine + H2O <=> Tetrahydrofolate + L-Serine (R00945, EC 2.1.2.1). Catalysed by glycine hydroxymethyltransferase: Dole_2082.
  Aminoacetone => Methylglyoxal. Aminoacetone + H2O + Oxygen <=> Methylglyoxal + Ammonia + Hydrogen peroxide (R02529, EC 1.4.3.4). Catalysed by monoamine oxidase: Dole_0266.
  L-Serine => Phosphatidylserine. CDP-diacylglycerol + L-Serine <=> CMP + Phosphatidylserine (R01800, EC 2.7.8.8). Catalysed by CDP-diacylglycerol---serine O-phosphatidyltransferase: Dole_2218, Dole_2245.
  L-Serine => L-Tryptophan. L-Serine + Indoleglycerol phosphate <=> L-Tryptophan + D-Glyceraldehyde 3-phosphate + H2O (R02722, EC 4.2.1.20). Catalysed by tryptophan synthase alpha chain: Dole_1563; tryptophan synthase beta chain: Dole_1564; tryptophan synthase beta chain: Dole_2074.
  D-Glycerate => 2-Phospho-D-glycerate. D-Glycerate + ATP <=> 2-Phospho-D-glycerate + ADP (R08572, EC 2.7.1.165). Catalysed by glycerate 2-kinase: Dole_1573.
  2-Phospho-D-glycerate <=> 3-Phospho-D-glycerate (R01518, EC 5.4.2.12). Catalysed by 2,3-bisphosphoglycerate-independent phosphoglycerate mutase: Dole_0093.

The pathway described above: Glycine, serine and threonine metabolism - Desulfosudis oleivorans
KEGG pathway dol00260
Class: Metabolism > Amino acid metabolism

## Modules complete in this genome
  Serine biosynthesis, glycerate-3P => serine (M00020)
  Ectoine biosynthesis, aspartate => ectoine (M00033)
  Threonine biosynthesis, aspartate => homoserine => threonine (M00018)
